Pathway: Glycosphingolipid biosynthesis - globo and isoglobo series - Quercus suber (cork oak)
KEGG pathway qsu00603
Organism: Quercus suber (cork oak) (Eukaryotes > Plants > Eudicots > Beech family)
Projected from a reference pathway through KEGG orthologs, so not all of it need apply to this organism.
Class: Metabolism > Glycan biosynthesis and metabolism

## Reactions
* Lactosylceramide => Globotriaosylceramide. UDP-D-galactose + Lactosylceramide <=> UDP + Globotriaosylceramide (R05960, EC 2.4.1.228). Catalysed by lactosylceramide 4-alpha-galactosyltransferase: 112013126, 112031691, 112031696, 112031697, 112031698, 112031710, 112035503.
* Globotriaosylceramide => Lactosylceramide. H2O + Globotriaosylceramide <=> D-Galactose + Lactosylceramide (R05961, EC 3.2.1.22). Catalysed by alpha-galactosidase: 111998944, 111985094, 112028760, 112022569, 112023047.
* Globoside => Globotriaosylceramide. H2O + Globoside <=> N-Acetyl-D-galactosamine + Globotriaosylceramide (R05963, EC 3.2.1.52). Catalysed by hexosaminidase: 111993362, 111985400, 111996177, 111998115, 112040081, 112040082.
* Globoside => IV4-alpha-Gal-Gb4Cer. UDP-D-galactose + Globoside <=> UDP + IV4-alpha-Gal-Gb4Cer (R11376, EC 2.4.1.228). Catalysed by lactosylceramide 4-alpha-galactosyltransferase: 112013126, 112031691, 112031696, 112031697, 112031698, 112031710, 112035503.
* NORint => NOR2 antigen. UDP-D-galactose + NORint <=> UDP + NOR2 antigen (R11377, EC 2.4.1.228). Catalysed by lactosylceramide 4-alpha-galactosyltransferase: 112013126, 112031691, 112031696, 112031697, 112031698, 112031710, 112035503.
